2-Oxocarboxylic acid metabolism in Komagataella phaffii GS115
Subsystem of ecModel_batch_improved (Yeast-Species-GEMs, ec_Komagataella_pastoris_GEM), a genome-scale metabolic model of Komagataella phaffii GS115. It holds 118 reactions and 31 genes.

1. 2-oxo-4-methyl-3-carboxypentanoate decarboxylation, EC 2.6.1.42
   (2S)-2-isopropyl-3-oxosuccinate + H+ -> 4-methyl-2-oxopentanoate + carbon dioxide  (mitochondrion)
   Genes: PAS_chr4_0249

2. leucine transaminase (reversible), EC 2.6.1.42
   4-methyl-2-oxopentanoate + L-glutamate -> 2-oxoglutarate + L-leucine  (mitochondrion)
   Genes: PAS_chr4_0249

3. isoleucine transaminase, EC 2.6.1.42
   2-oxoglutarate + L-isoleucine -> (S)-3-methyl-2-oxopentanoate + L-glutamate  (mitochondrion)
   Genes: PAS_chr4_0249

4. isoleucine transaminase (reversible), EC 2.6.1.42
   (S)-3-methyl-2-oxopentanoate + L-glutamate -> 2-oxoglutarate + L-isoleucine  (mitochondrion)
   Genes: PAS_chr4_0249

5. L-alanine transaminase, EC 2.6.1.2
   2-oxoglutarate + L-alanine -> L-glutamate + pyruvate  (mitochondrion)
   Genes: PAS_chr3_0482

6. ornithine transacetylase, EC 2.3.1.1, 2.3.1.35
   L-glutamate + N(2)-acetyl-L-ornithine -> N-acetyl-L-glutamate + ornithine  (mitochondrion)
   Genes: PAS_chr3_1159

7. acetylglutamate kinase (No1)
   ATP [mitochondrion] + N-acetyl-L-glutamate [mitochondrion] + 1.4815e-06 prot_C4QZV1 [cytoplasm] -> ADP [mitochondrion] + N-acetyl-L-gamma-glutamyl phosphate [mitochondrion]
   Genes: PAS_chr2-1_0168

8. N-acetyl-g-glutamyl-phosphate reductase (No1)
   H+ [mitochondrion] + N-acetyl-L-gamma-glutamyl phosphate [mitochondrion] + NADPH [mitochondrion] + 1.4815e-06 prot_C4QZV1 [cytoplasm] -> 2-acetamido-5-oxopentanoate [mitochondrion] + NADP(+) [mitochondrion] + phosphate [mitochondrion]
   Genes: PAS_chr2-1_0168

9. acteylornithine transaminase (No1)
   2-acetamido-5-oxopentanoate [mitochondrion] + L-glutamate [mitochondrion] + 0.00017921 prot_C4R8H9 [cytoplasm] -> 2-oxoglutarate [mitochondrion] + N(2)-acetyl-L-ornithine [mitochondrion]
   Genes: PAS_chr4_0645

10. leucine transaminase, EC 2.6.1.42
   2-oxoglutarate + L-leucine -> 4-methyl-2-oxopentanoate + L-glutamate  (mitochondrion)
   Genes: PAS_chr4_0249

11. L-alanine transaminase (reversible), EC 2.6.1.2
   L-glutamate + pyruvate -> 2-oxoglutarate + L-alanine  (mitochondrion)
   Genes: PAS_chr3_0482

12. valine transaminase, mitochondiral, EC 2.6.1.42
   2-oxoglutarate + L-valine -> 3-methyl-2-oxobutanoate + L-glutamate  (mitochondrion)
   Genes: PAS_chr4_0249

13. 2-isopropylmalate synthase, EC 2.3.3.13
   3-methyl-2-oxobutanoate + acetyl-CoA + H2O -> 2-isopropylmalate + coenzyme A + H+  (mitochondrion)
   Genes: PAS_chr2-1_0834

14. valine transaminase, mitochondiral (reversible), EC 2.6.1.42
   3-methyl-2-oxobutanoate + L-glutamate -> 2-oxoglutarate + L-valine  (mitochondrion)
   Genes: PAS_chr4_0249

15. L-erythro-4-hydroxyglutamate:2-oxoglutarate aminotransferase (No1)
   2-oxoglutarate [mitochondrion] + erythro-4-hydroxy-L-glutamic acid [mitochondrion] + 8.6266e-07 prot_C4QWE4 [cytoplasm] -> 4-hydroxy-2-oxoglutarate [mitochondrion] + L-glutamate [mitochondrion]
   Genes: PAS_chr1-1_0200

16. aspartate transaminase (No1)
   L-glutamate [mitochondrion] + oxaloacetate [mitochondrion] + 4.1459e-07 prot_C4QWE4 [cytoplasm] -> 2-oxoglutarate [mitochondrion] + L-aspartate [mitochondrion]
   Genes: PAS_chr1-1_0200

17. homocitrate synthase (arm)
   2-oxoglutarate + acetyl-CoA + H2O -> pmet_r_1838  (mitochondrion)
   Genes: PAS_chr1-4_0423 or PAS_chr1-4_0421

18. homocitrate synthase (No1)
   5.4116e-05 prot_C4QYF0 [cytoplasm] + pmet_r_1838 [mitochondrion] -> coenzyme A [mitochondrion] + H+ [mitochondrion] + homocitrate [mitochondrion]
   Genes: PAS_chr1-4_0423

19. 2-methylcitrate dehydratase (No1)
   homocitrate [mitochondrion] + 0.00011111 prot_C4R8Y9 [cytoplasm] -> but-1-ene-1,2,4-tricarboxylic acid [mitochondrion] + H2O [mitochondrion]
   Genes: PAS_chr4_0795

20. homoacontinate hydratase (arm)
   but-1-ene-1,2,4-tricarboxylic acid + H2O -> pmet_r_0542  (mitochondrion)
   Genes: PAS_chr4_0795 or PAS_chr1-3_0104 or PAS_chr3_0659

21. homoacontinate hydratase (No1)
   0.00011111 prot_C4R8Y9 [cytoplasm] + pmet_r_0542 [mitochondrion] -> homoisocitrate [mitochondrion]
   Genes: PAS_chr4_0795

22. homoisocitrate dehydrogenase, EC 1.1.1.87
   homoisocitrate + NAD -> 2-oxoadipic acid + carbon dioxide + H+ + NADH  (mitochondrion)
   Genes: PAS_chr2-2_0168

23. homoacontinate hydratase (reversible) (arm)
   homoisocitrate -> pmet_r_0542_REV  (mitochondrion)
   Genes: PAS_chr4_0795 or PAS_chr1-3_0104 or PAS_chr3_0659

24. homoacontinate hydratase (reversible) (No1)
   0.00011111 prot_C4R8Y9 [cytoplasm] + pmet_r_0542_REV [mitochondrion] -> but-1-ene-1,2,4-tricarboxylic acid [mitochondrion] + H2O [mitochondrion]
   Genes: PAS_chr4_0795

25. 2-methylcitrate dehydratase (reversible) (No1)
   but-1-ene-1,2,4-tricarboxylic acid [mitochondrion] + H2O [mitochondrion] + 0.00011111 prot_C4R8Y9 [cytoplasm] -> homocitrate [mitochondrion]
   Genes: PAS_chr4_0795

26. homoacontinate hydratase (reversible) (No2)
   6.3131e-12 prot_C4QV90 [cytoplasm] + pmet_r_0542_REV [mitochondrion] -> but-1-ene-1,2,4-tricarboxylic acid [mitochondrion] + H2O [mitochondrion]
   Genes: PAS_chr1-3_0104

27. homoacontinate hydratase (reversible) (No3)
   6.3131e-11 prot_C4R570 [cytoplasm] + pmet_r_0542_REV [mitochondrion] -> but-1-ene-1,2,4-tricarboxylic acid [mitochondrion] + H2O [mitochondrion]
   Genes: PAS_chr3_0659

28. homoacontinate hydratase (No2)
   3.7037e-05 prot_C4QV90 [cytoplasm] + pmet_r_0542 [mitochondrion] -> homoisocitrate [mitochondrion]
   Genes: PAS_chr1-3_0104

29. homoacontinate hydratase (No3)
   0.00037037 prot_C4R570 [cytoplasm] + pmet_r_0542 [mitochondrion] -> homoisocitrate [mitochondrion]
   Genes: PAS_chr3_0659

30. homocitrate synthase (No2)
   5.4116e-05 prot_C4QYE7 [cytoplasm] + pmet_r_1838 [mitochondrion] -> coenzyme A [mitochondrion] + H+ [mitochondrion] + homocitrate [mitochondrion]
   Genes: PAS_chr1-4_0421

31. N-acteylglutamate synthase (arm)
   acetyl-CoA + L-glutamate -> pmet_r_0761  (mitochondrion)
   Genes: PAS_chr1-4_0215 or PAS_chr3_1159

32. N-acteylglutamate synthase (No1)
   pmet_r_0761 [mitochondrion] + 0.0012626 prot_C4QXS7 [cytoplasm] -> coenzyme A [mitochondrion] + H+ [mitochondrion] + N-acetyl-L-glutamate [mitochondrion]
   Genes: PAS_chr1-4_0215

33. N-acteylglutamate synthase (reversible) (arm)
   coenzyme A + H+ + N-acetyl-L-glutamate -> pmet_r_0761_REV  (mitochondrion)
   Genes: PAS_chr1-4_0215 or PAS_chr3_1159

34. N-acteylglutamate synthase (reversible) (No1)
   0.00035613 prot_C4QXS7 [cytoplasm] + pmet_r_0761_REV [mitochondrion] -> acetyl-CoA [mitochondrion] + L-glutamate [mitochondrion]
   Genes: PAS_chr1-4_0215

35. citrate synthase, EC 2.3.3.1
   acetyl-CoA + H2O + oxaloacetate -> citrate + coenzyme A + H+  (mitochondrion)
   Genes: PAS_chr1-1_0475

36. citrate to cis-aconitate(3-) (arm)
   citrate -> pmet_r_0302  (mitochondrion)
   Genes: PAS_chr1-3_0104 or PAS_chr3_0659

37. citrate to cis-aconitate(3-) (No1)
   5.2411e-06 prot_C4QV90 [cytoplasm] + pmet_r_0302 [mitochondrion] -> cis-aconitate [mitochondrion] + H2O [mitochondrion]
   Genes: PAS_chr1-3_0104

38. cis-aconitate(3-) to isocitrate (arm)
   cis-aconitate + H2O -> pmet_r_0280  (mitochondrion)
   Genes: PAS_chr1-3_0104 or PAS_chr3_0659

39. cis-aconitate(3-) to isocitrate (No1)
   pmet_r_0280 [mitochondrion] + 5.3419e-06 prot_C4QV90 [cytoplasm] -> isocitrate [mitochondrion]
   Genes: PAS_chr1-3_0104

40. isocitrate dehydrogenase (NAD+), EC 1.1.1.41
   isocitrate + NAD -> 2-oxoglutarate + carbon dioxide + NADH  (mitochondrion)
   Genes: PAS_chr4_0581 and PAS_chr2-1_0120

41. isocitrate dehydrogenase (arm)
   isocitrate + NADP(+) -> pmet_r_2131  (mitochondrion)
   Genes: PAS_chr1-1_0233 or PAS_chr2-1_0580

42. isocitrate dehydrogenase (No1)
   1.0893e-06 prot_C4QWH9 [cytoplasm] + pmet_r_2131 [mitochondrion] -> 2-oxoglutarate [mitochondrion] + carbon dioxide [mitochondrion] + NADPH [mitochondrion]
   Genes: PAS_chr1-1_0233

43. isocitrate dehydrogenase (No2)
   1.0893e-06 prot_C4R142 [cytoplasm] + pmet_r_2131 [mitochondrion] -> 2-oxoglutarate [mitochondrion] + carbon dioxide [mitochondrion] + NADPH [mitochondrion]
   Genes: PAS_chr2-1_0580

44. cis-aconitate(3-) to isocitrate (reversible) (arm)
   isocitrate -> pmet_r_0280_REV  (mitochondrion)
   Genes: PAS_chr1-3_0104 or PAS_chr3_0659

45. cis-aconitate(3-) to isocitrate (reversible) (No1)
   2.5253e-05 prot_C4QV90 [cytoplasm] + pmet_r_0280_REV [mitochondrion] -> cis-aconitate [mitochondrion] + H2O [mitochondrion]
   Genes: PAS_chr1-3_0104

46. citrate to cis-aconitate(3-) (reversible) (arm)
   cis-aconitate + H2O -> pmet_r_0302_REV  (mitochondrion)
   Genes: PAS_chr1-3_0104 or PAS_chr3_0659

47. citrate to cis-aconitate(3-) (reversible) (No1)
   5.3419e-06 prot_C4QV90 [cytoplasm] + pmet_r_0302_REV [mitochondrion] -> citrate [mitochondrion]
   Genes: PAS_chr1-3_0104

48. citrate to cis-aconitate(3-) (reversible) (No2)
   5.3419e-05 prot_C4R570 [cytoplasm] + pmet_r_0302_REV [mitochondrion] -> citrate [mitochondrion]
   Genes: PAS_chr3_0659

49. cis-aconitate(3-) to isocitrate (reversible) (No2)
   0.00025253 prot_C4R570 [cytoplasm] + pmet_r_0280_REV [mitochondrion] -> cis-aconitate [mitochondrion] + H2O [mitochondrion]
   Genes: PAS_chr3_0659

50. cis-aconitate(3-) to isocitrate (No2)
   pmet_r_0280 [mitochondrion] + 5.3419e-05 prot_C4R570 [cytoplasm] -> isocitrate [mitochondrion]
   Genes: PAS_chr3_0659

51. citrate to cis-aconitate(3-) (No2)
   5.2411e-05 prot_C4R570 [cytoplasm] + pmet_r_0302 [mitochondrion] -> cis-aconitate [mitochondrion] + H2O [mitochondrion]
   Genes: PAS_chr3_0659

52. N-acteylglutamate synthase (reversible) (No2)
   0.00035613 prot_C4R3R9 [cytoplasm] + pmet_r_0761_REV [mitochondrion] -> acetyl-CoA [mitochondrion] + L-glutamate [mitochondrion]
   Genes: PAS_chr3_1159

53. N-acteylglutamate synthase (No2)
   pmet_r_0761 [mitochondrion] + 0.0012626 prot_C4R3R9 [cytoplasm] -> coenzyme A [mitochondrion] + H+ [mitochondrion] + N-acetyl-L-glutamate [mitochondrion]
   Genes: PAS_chr3_1159

54. 2-aceto-2-hydroxybutanoate synthase (arm)
   2-oxobutanoate + H+ + pyruvate -> pmet_r_0016  (mitochondrion)
   Genes: (PAS_chr2-1_0864 and PAS_chr4_0228) or PAS_chr4_0228

55. 2-aceto-2-hydroxybutanoate synthase (No1)
   pmet_r_0016 [mitochondrion] + 2.2957e-06 prot_C4R141 [cytoplasm] + 2.2957e-06 prot_C4R783 [cytoplasm] -> (S)-2-acetyl-2-hydroxybutanoate [mitochondrion] + carbon dioxide [mitochondrion]
   Genes: PAS_chr2-1_0864 and PAS_chr4_0228

56. ketol-acid reductoisomerase (2-aceto-2-hydroxybutanoate) (No1)
   (S)-2-acetyl-2-hydroxybutanoate [mitochondrion] + H+ [mitochondrion] + NADPH [mitochondrion] + 0.00028345 prot_C4QX36 [cytoplasm] -> (2R,3R)-2,3-dihydroxy-3-methylpentanoate [mitochondrion] + NADP(+) [mitochondrion]
   Genes: PAS_chr1-1_0432

57. dihydroxy-acid dehydratase (2,3-dihydroxy-3-methylpentanoate), EC 4.2.1.9
   (2R,3R)-2,3-dihydroxy-3-methylpentanoate -> (S)-3-methyl-2-oxopentanoate + H2O  (mitochondrion)
   Genes: PAS_chr1-4_0458

58. 2-aceto-2-hydroxybutanoate synthase (No2)
   pmet_r_0016 [mitochondrion] + 2.2957e-06 prot_C4R783 [cytoplasm] -> (S)-2-acetyl-2-hydroxybutanoate [mitochondrion] + carbon dioxide [mitochondrion]
   Genes: PAS_chr4_0228

59. acetolactate synthase (arm)
   H+ + 2 pyruvate -> pmet_r_0097  (mitochondrion)
   Genes: (PAS_chr2-1_0864 and PAS_chr4_0228) or PAS_chr4_0228

60. acetolactate synthase (No1)
   4.5914e-06 prot_C4R141 [cytoplasm] + 4.5914e-06 prot_C4R783 [cytoplasm] + pmet_r_0097 [mitochondrion] -> 2-acetyllactic acid [mitochondrion] + carbon dioxide [mitochondrion]
   Genes: PAS_chr2-1_0864 and PAS_chr4_0228

61. acetohydroxy acid isomeroreductase (No1)
   2-acetyllactic acid [mitochondrion] + H+ [mitochondrion] + NADPH [mitochondrion] + 0.00028345 prot_C4QX36 [cytoplasm] -> (R)-2,3-dihydroxy-3-methylbutanoate [mitochondrion] + NADP(+) [mitochondrion]
   Genes: PAS_chr1-1_0432

62. dihydroxy-acid dehydratase (2,3-dihydroxy-3-methylbutanoate), EC 4.2.1.9
   (R)-2,3-dihydroxy-3-methylbutanoate -> 3-methyl-2-oxobutanoate + H2O  (mitochondrion)
   Genes: PAS_chr1-4_0458

63. acetolactate synthase (No2)
   4.5914e-06 prot_C4R783 [cytoplasm] + pmet_r_0097 [mitochondrion] -> 2-acetyllactic acid [mitochondrion] + carbon dioxide [mitochondrion]
   Genes: PAS_chr4_0228

64. homocitrate synthase (arm)
   2-oxoglutarate + acetyl-CoA + H2O -> pmet_r_0543  (nucleus)
   Genes: PAS_chr1-4_0423 or PAS_chr1-4_0421

65. homocitrate synthase (No1)
   pmet_r_0543 [nucleus] + 5.4116e-05 prot_C4QYF0 [cytoplasm] -> coenzyme A [nucleus] + H+ [nucleus] + homocitrate [nucleus]
   Genes: PAS_chr1-4_0423

66. homocitrate synthase (No2)
   pmet_r_0543 [nucleus] + 5.4116e-05 prot_C4QYE7 [cytoplasm] -> coenzyme A [nucleus] + H+ [nucleus] + homocitrate [nucleus]
   Genes: PAS_chr1-4_0421

67. isocitrate dehydrogenase (NADP+), peroxisomal (arm)
   isocitrate + NADP(+) -> pmet_r_0661  (peroxisome)
   Genes: PAS_chr1-1_0233 or PAS_chr2-1_0580

68. isocitrate dehydrogenase (NADP+), peroxisomal (No1)
   1.0893e-06 prot_C4QWH9 [cytoplasm] + pmet_r_0661 [peroxisome] -> 2-oxoglutarate [peroxisome] + carbon dioxide [peroxisome] + NADPH [peroxisome]
   Genes: PAS_chr1-1_0233

69. aspartate transaminase (No1)
   2-oxoglutarate [peroxisome] + L-aspartate [peroxisome] + 5.2411e-07 prot_C4R862 [cytoplasm] -> L-glutamate [peroxisome] + oxaloacetate [peroxisome]
   Genes: PAS_chr4_0974

70. tyrosine transaminase (No1)
   3-(4-hydroxyphenyl)pyruvate [peroxisome] + L-glutamate [peroxisome] + 4.1459e-07 prot_C4R862 [cytoplasm] -> 2-oxoglutarate [peroxisome] + L-tyrosine [peroxisome]
   Genes: PAS_chr4_0974

71. L-erythro-4-hydroxyglutamate:2-oxoglutarate aminotransferase (No1)
   2-oxoglutarate [peroxisome] + erythro-4-hydroxy-L-glutamic acid [peroxisome] + 8.6266e-07 prot_C4R862 [cytoplasm] -> 4-hydroxy-2-oxoglutarate [peroxisome] + L-glutamate [peroxisome]
   Genes: PAS_chr4_0974

72. aspartate transaminase (reversible) (No1)
   L-glutamate [peroxisome] + oxaloacetate [peroxisome] + 4.1459e-07 prot_C4R862 [cytoplasm] -> 2-oxoglutarate [peroxisome] + L-aspartate [peroxisome]
   Genes: PAS_chr4_0974

73. citrate synthase, peroxisomal, EC 2.3.3.16
   acetyl-CoA + H2O + oxaloacetate -> citrate + coenzyme A + H+  (peroxisome)
   Genes: PAS_chr1-1_0475

74. isocitrate dehydrogenase (NADP+), peroxisomal (No2)
   1.0893e-06 prot_C4R142 [cytoplasm] + pmet_r_0661 [peroxisome] -> 2-oxoglutarate [peroxisome] + carbon dioxide [peroxisome] + NADPH [peroxisome]
   Genes: PAS_chr2-1_0580

75. 2-aminoadipate transaminase, EC 2.6.1.39, 2.6.1.57, 2.6.1.7
   2-oxoadipic acid + L-glutamate -> 2-oxoglutarate + L-2-aminoadipate  (cytoplasm)
   Genes: PAS_chr1-4_0579 or PAS_chr1-4_0608 or PAS_chr3_1132

76. isoleucine transaminase, EC 2.6.1.42
   2-oxoglutarate + L-isoleucine -> (S)-3-methyl-2-oxopentanoate + L-glutamate  (cytoplasm)
   Genes: PAS_chr4_0249

77. isoleucine transaminase (reversible), EC 2.6.1.42
   (S)-3-methyl-2-oxopentanoate + L-glutamate -> 2-oxoglutarate + L-isoleucine  (cytoplasm)
   Genes: PAS_chr4_0249

78. leucine transaminase, EC 2.6.1.42
   2-oxoglutarate + L-leucine -> 4-methyl-2-oxopentanoate + L-glutamate  (cytoplasm)
   Genes: PAS_chr4_0249

79. leucine transaminase (reversible), EC 2.6.1.42
   4-methyl-2-oxopentanoate + L-glutamate -> 2-oxoglutarate + L-leucine  (cytoplasm)
   Genes: PAS_chr4_0249

80. phenylalanine transaminase, EC 2.6.1.39, 2.6.1.57
   2-oxoglutarate + L-phenylalanine -> keto-phenylpyruvate + L-glutamate  (cytoplasm)
   Genes: PAS_chr1-4_0608

81. phenylalanine transaminase (reversible), EC 2.6.1.39, 2.6.1.57
   keto-phenylpyruvate + L-glutamate -> 2-oxoglutarate + L-phenylalanine  (cytoplasm)
   Genes: PAS_chr1-4_0608

82. tryptophan transaminase, EC 2.6.1.39, 2.6.1.57
   2-oxoglutarate + L-tryptophan -> indole-3-pyruvate + L-glutamate  (cytoplasm)
   Genes: PAS_chr1-4_0608

83. tyrosine transaminase, EC 2.6.1.39, 2.6.1.57
   3-(4-hydroxyphenyl)pyruvate + L-glutamate -> 2-oxoglutarate + L-tyrosine  (cytoplasm)
   Genes: PAS_chr1-4_0608

84. valine transaminase, EC 2.6.1.42
   2-oxoglutarate + L-valine -> 3-methyl-2-oxobutanoate + L-glutamate  (cytoplasm)
   Genes: PAS_chr4_0249

85. 2-isopropylmalate synthase, EC 2.3.3.13
   3-methyl-2-oxobutanoate + acetyl-CoA + H2O -> 2-isopropylmalate + coenzyme A + H+  (cytoplasm)
   Genes: PAS_chr2-1_0834

86. 2-isopropylmalate hydratase (reversible) (No1)
   2-isopropylmalate + 3.4875e-09 prot_C4R0G5 -> 2-isopropylmaleic acid + H2O  (cytoplasm)
   Genes: PAS_chr2-1_0368

87. 2-isopropylmalate hydratase (No1)
   2-isopropylmaleic acid + H2O + 3.4875e-09 prot_C4R0G5 -> 2-isopropylmalate  (cytoplasm)
   Genes: PAS_chr2-1_0368

88. 3-isopropylmalate dehydratase (reversible) (No1)
   2-isopropylmaleic acid + H2O + 3.4875e-09 prot_C4R0G5 -> (2R,3S)-3-isopropylmalate  (cytoplasm)
   Genes: PAS_chr2-1_0368

89. 3-isopropylmalate dehydratase (No1)
   (2R,3S)-3-isopropylmalate + 3.4875e-09 prot_C4R0G5 -> 2-isopropylmaleic acid + H2O  (cytoplasm)
   Genes: PAS_chr2-1_0368

90. 3-isopropylmalate dehydrogenase (No1)
   (2R,3S)-3-isopropylmalate + NAD + 6.9444e-06 prot_C4R3D0 -> (2S)-2-isopropyl-3-oxosuccinate + H+ + NADH  (cytoplasm)
   Genes: PAS_chr3_0039

91. 2-oxo-4-methyl-3-carboxypentanoate decarboxylation, EC 2.6.1.42
   (2S)-2-isopropyl-3-oxosuccinate + H+ -> 4-methyl-2-oxopentanoate + carbon dioxide  (cytoplasm)
   Genes: PAS_chr4_0249

92. valine transaminase (reversible), EC 2.6.1.42
   3-methyl-2-oxobutanoate + L-glutamate -> 2-oxoglutarate + L-valine  (cytoplasm)
   Genes: PAS_chr4_0249

93. 2-aminoadipate transaminase (reversible), EC 2.6.1.39, 2.6.1.57, 2.6.1.7
   2-oxoglutarate + L-2-aminoadipate -> 2-oxoadipic acid + L-glutamate  (cytoplasm)
   Genes: PAS_chr1-4_0579 or PAS_chr1-4_0608 or PAS_chr3_1132

94. aspartate transaminase (reversible) (arm)
   L-glutamate + oxaloacetate -> pmet_r_0216_REV  (cytoplasm)
   Genes: PAS_chr4_0974 or PAS_chr1-1_0200

95. aspartate transaminase (reversible) (No1)
   4.1459e-07 prot_C4R862 + pmet_r_0216_REV -> 2-oxoglutarate + L-aspartate  (cytoplasm)
   Genes: PAS_chr4_0974

96. tyrosine transaminase (reversible), EC 2.6.1.39, 2.6.1.57
   2-oxoglutarate + L-tyrosine -> 3-(4-hydroxyphenyl)pyruvate + L-glutamate  (cytoplasm)
   Genes: PAS_chr1-4_0608

97. aspartate transaminase (arm)
   2-oxoglutarate + L-aspartate -> pmet_r_0216  (cytoplasm)
   Genes: PAS_chr4_0974 or PAS_chr1-1_0200

98. aspartate transaminase (No1)
   pmet_r_0216 + 5.2411e-07 prot_C4R862 -> L-glutamate + oxaloacetate  (cytoplasm)
   Genes: PAS_chr4_0974

99. aspartate transaminase (No2)
   pmet_r_0216 + 5.2411e-07 prot_C4QWE4 -> L-glutamate + oxaloacetate  (cytoplasm)
   Genes: PAS_chr1-1_0200

100. L-erythro-4-hydroxyglutamate:2-oxoglutarate aminotransferase (No1)
   2-oxoglutarate + erythro-4-hydroxy-L-glutamic acid + 8.6266e-07 prot_C4R862 -> 4-hydroxy-2-oxoglutarate + L-glutamate  (cytoplasm)
   Genes: PAS_chr4_0974

101. aspartate kinase (No1)
   ATP + L-aspartate + 1.1338e-06 prot_C4R700 -> 4-phospho-L-aspartate + ADP  (cytoplasm)
   Genes: PAS_chr4_0150

102. aspartate-semialdehyde dehydrogenase (No1)
   4-phospho-L-aspartate + H+ + NADPH + 8.4175e-07 prot_C4R4N4 -> L-aspartate 4-semialdehyde + NADP(+) + phosphate  (cytoplasm)
   Genes: PAS_chr3_0471

103. isocitrate dehydrogenase (NADP) (arm)
   isocitrate + NADP(+) -> pmet_r_0659  (cytoplasm)
   Genes: PAS_chr1-1_0233 or PAS_chr2-1_0580

104. isocitrate dehydrogenase (NADP) (No1)
   pmet_r_0659 + 1.0893e-06 prot_C4QWH9 -> 2-oxoglutarate + carbon dioxide + NADPH  (cytoplasm)
   Genes: PAS_chr1-1_0233

105. isocitrate dehydrogenase (NADP) (No2)
   pmet_r_0659 + 1.0893e-06 prot_C4R142 -> 2-oxoglutarate + carbon dioxide + NADPH  (cytoplasm)
   Genes: PAS_chr2-1_0580

106. aspartate transaminase (reversible) (No2)
   4.1459e-07 prot_C4QWE4 + pmet_r_0216_REV -> 2-oxoglutarate + L-aspartate  (cytoplasm)
   Genes: PAS_chr1-1_0200

107. citrate to cis-aconitate(3-), cytoplasmic (arm)
   citrate -> pmet_r_0303  (cytoplasm)
   Genes: PAS_chr1-3_0104 or PAS_chr3_0659

108. citrate to cis-aconitate(3-), cytoplasmic (No1)
   5.2411e-06 prot_C4QV90 + pmet_r_0303 -> cis-aconitate + H2O  (cytoplasm)
   Genes: PAS_chr1-3_0104

109. cis-aconitate(3-) to isocitrate (arm)
   cis-aconitate + H2O -> pmet_r_2305  (cytoplasm)
   Genes: PAS_chr1-3_0104 or PAS_chr3_0659

110. cis-aconitate(3-) to isocitrate (No1)
   5.3419e-06 prot_C4QV90 + pmet_r_2305 -> isocitrate  (cytoplasm)
   Genes: PAS_chr1-3_0104

111. cis-aconitate(3-) to isocitrate (reversible) (arm)
   isocitrate -> pmet_r_2305_REV  (cytoplasm)
   Genes: PAS_chr1-3_0104 or PAS_chr3_0659

112. cis-aconitate(3-) to isocitrate (reversible) (No1)
   2.5253e-05 prot_C4QV90 + pmet_r_2305_REV -> cis-aconitate + H2O  (cytoplasm)
   Genes: PAS_chr1-3_0104

113. citrate to cis-aconitate(3-), cytoplasmic (reversible) (arm)
   cis-aconitate + H2O -> pmet_r_0303_REV  (cytoplasm)
   Genes: PAS_chr1-3_0104 or PAS_chr3_0659

114. citrate to cis-aconitate(3-), cytoplasmic (reversible) (No1)
   5.3419e-06 prot_C4QV90 + pmet_r_0303_REV -> citrate  (cytoplasm)
   Genes: PAS_chr1-3_0104

115. citrate to cis-aconitate(3-), cytoplasmic (reversible) (No2)
   5.3419e-05 prot_C4R570 + pmet_r_0303_REV -> citrate  (cytoplasm)
   Genes: PAS_chr3_0659

116. cis-aconitate(3-) to isocitrate (reversible) (No2)
   0.00025253 prot_C4R570 + pmet_r_2305_REV -> cis-aconitate + H2O  (cytoplasm)
   Genes: PAS_chr3_0659

117. cis-aconitate(3-) to isocitrate (No2)
   5.3419e-05 prot_C4R570 + pmet_r_2305 -> isocitrate  (cytoplasm)
   Genes: PAS_chr3_0659

118. citrate to cis-aconitate(3-), cytoplasmic (No2)
   5.2411e-05 prot_C4R570 + pmet_r_0303 -> cis-aconitate + H2O  (cytoplasm)
   Genes: PAS_chr3_0659

Genes: PAS_chr1-4_0579, PAS_chr1-4_0608, PAS_chr3_1132, PAS_chr2-1_0834, PAS_chr4_0249, PAS_chr1-1_0475, PAS_chr1-4_0458, PAS_chr2-2_0168, PAS_chr4_0581, PAS_chr2-1_0120, PAS_chr3_0482, PAS_chr3_1159, PAS_chr2-1_0864, PAS_chr4_0228, PAS_chr2-1_0368, PAS_chr4_0795, PAS_chr3_0039, PAS_chr1-1_0432, PAS_chr2-1_0168, PAS_chr4_0645, PAS_chr4_0150, PAS_chr4_0974, PAS_chr1-1_0200, PAS_chr3_0471, PAS_chr1-3_0104, PAS_chr3_0659, PAS_chr1-4_0423, PAS_chr1-4_0421, PAS_chr1-1_0233, PAS_chr2-1_0580, PAS_chr1-4_0215